Glycerophospholipid metabolism in Helicobacter canadensis MIT 98 5491 (part 1 of 2)
Subsystem of AGORA2 Helicobacter canadensis MIT 98 5491, a genome-scale metabolic model of Helicobacter canadensis MIT 98 5491, version 2.01. It holds 155 reactions and 11 genes.
Reactions are grouped by the subsystem they have in other AGORA2 strains.

- S-Adenosyl-L-homocysteine + Water → Adenine + S-Ribosyl-L-homocysteine in the cytoplasm. S-adenosylhomocysteine nucleosidase (EC 3.2.2.9), no gene assigned.
- 14-methyl-hexa-decanoyl-ACP + Coenzyme A ⇌ acyl carrier protein + fa12coa,Anteiso-C17:0 CoA Anteisoheptadecanoyl-CoA in the cytoplasm. 14-methyl-hexa-decanoyl-ACP[acyl-carrier-protein] transferase (EC 2.3.1.180), encoded by 537970.15.peg.306. MetaNetX MNXR53361.
- 2-methylbutanoyl-CoA(4-) + acyl carrier protein ⇌ 2-methylbutanoyl-ACP,2-methylbutyryl-ACP + Coenzyme A in the cytoplasm. 2-methylbutanoyl-CoA[acyl-carrier-protein] transferase (EC 2.3.1.180), encoded by 537970.15.peg.306. MetaNetX MNXR53357.
- 12-methyl-tetra-decanoyl-ACP + Coenzyme A ⇌ acyl carrier protein + fa4coa,Anteiso-C15:0 CoA Anteisopentadecanoyl-CoA in the cytoplasm. 12-methyl-tetra-decanoyl-ACP[acyl-carrier-protein] transferase (EC 2.3.1.180), encoded by 537970.15.peg.306. MetaNetX MNXR53360.
- acyl carrier protein + isobutyryl-CoA(4-) ⇌ 2-methylpropionyl-ACP,isobutyryl-ACP + Coenzyme A in the cytoplasm. 2-methylpropionyl-CoA[acyl-carrier-protein] transferase (EC 2.3.1.180), encoded by 537970.15.peg.306. MetaNetX MNXR53359.
- 14-methyl-pentadecanoyl-ACP + Coenzyme A ⇌ acyl carrier protein + fa6coa,Iso-C16:0 CoA Isohexadecanoyl-CoA in the cytoplasm. 14-methyl-pentadecanoyl-ACP[acyl-carrier-protein] transferase (EC 2.3.1.180), encoded by 537970.15.peg.306. MetaNetX MNXR53365.
- 15-methyl-hexa-decanoyl-ACP + Coenzyme A ⇌ acyl carrier protein + fa11coa, Iso-C17:0 CoA Isoheptadecanoyl-CoA in the cytoplasm. 15-methyl-hexa-decanoyl-ACP[acyl-carrier-protein] transferase (EC 2.3.1.180), encoded by 537970.15.peg.306. MetaNetX MNXR53363.
- 13-methyl-tetra-decanoyl-ACP + Coenzyme A ⇌ acyl carrier protein + fa3coa,Iso-C15:0 CoA Isopentadecanoyl-CoA in the cytoplasm. 13-methyl-tetra-decanoyl-ACP[acyl-carrier-protein] transferase (EC 2.3.1.180), encoded by 537970.15.peg.306. MetaNetX MNXR53362.
- 12-methyl-tridecanoyl-ACP + Coenzyme A ⇌ acyl carrier protein + fa1coa,Iso-C14:0 CoA Isotetradecanoyl-CoA in the cytoplasm. 12-methyl-tridecanoyl-ACP[acyl-carrier-protein] transferase (EC 2.3.1.180), encoded by 537970.15.peg.306. MetaNetX MNXR53364.
- acyl carrier protein + Isovaleryl-CoA ⇌ 3-methylbutanoyl-ACP,isovaleryl-ACP + Coenzyme A in the cytoplasm. 3-methylbutanoyl-CoA[acyl-carrier-protein] transferase (EC 2.3.1.180), encoded by 537970.15.peg.306. MetaNetX MNXR53358.
- Coenzyme A + Palmitoyl-ACP (n-C16:0ACP) ⇌ acyl carrier protein + Palmitoyl-CoA (n-C16:0CoA) in the cytoplasm. hexadecanoyl-ACP[acyl-carrier-protein] transferase (EC 2.3.1.180), encoded by 537970.15.peg.306. MetaNetX MNXR78083.
- Coenzyme A + Octadecanoyl-ACP (n-C18:0ACP) ⇌ acyl carrier protein + Stearoyl-CoA (n-C18:0CoA) in the cytoplasm. stearyl-ACP[acyl-carrier-protein] transferase (EC 2.3.1.180), encoded by 537970.15.peg.306. MetaNetX MNXR53368.
- Coenzyme A + Myristoyl-ACP (n-C14:0ACP) ⇌ acyl carrier protein + Tetradecanoyl-CoA (n-C14:0CoA) in the cytoplasm. tetradecanoyl-ACP[acyl-carrier-protein] transferase (EC 2.3.1.180), encoded by 537970.15.peg.306. MetaNetX MNXR53366.
- 1-tetradecanoyl-sn-glycerol 3-phosphate + Tetradecanoyl-CoA (n-C14:0CoA) → Coenzyme A + 1,2-ditetradecanoyl-sn-glycerol 3-phosphate in the cytoplasm. myristoyl-1-acylglycerol-3-phosphate O-acyltransferase (EC 2.3.1.51), encoded by 537970.15.peg.137. MetaNetX MNXR94333.
- CTP + proton + 1,2-ditetradecanoyl-sn-glycerol 3-phosphate → CDP-1,2-ditetradecanoylglycerol + Diphosphate in the cytoplasm. CDP-diacylglycerol synthetase (n-C14:0) (EC 2.7.7.41), encoded by 537970.15.peg.283. MetaNetX MNXR82152.
- CDP-1,2-ditetradecanoylglycerol + Glycerol 3-phosphate → CMP + proton + Phosphatidylglycerophosphate (ditetradecanoyl, n-C14:0) in the cytoplasm. Phosphatidylglycerol synthase (n-C14:0) (EC 2.7.8.5), encoded by 537970.15.peg.1481. MetaNetX MNXR69693.
- Water + Phosphatidylglycerophosphate (ditetradecanoyl, n-C14:0) → Phosphatidylglycerol (ditetradecanoyl, n-C14:0) + hydrogenphosphate in the cytoplasm. phosphatidylglycerol phosphate phosphatase (n-C14:0) (EC 3.1.3.27), encoded by 537970.15.peg.991. MetaNetX MNXR94243.
- Water + Phosphatidylglycerol (ditetradecanoyl, n-C14:0) → 2-Acyl-sn-glycero-3-phosphoglycerol (n-C14:0) + proton + tetradecanoate (n-C14:0) in the cytoplasm. Phospholipase A1 (phosphatidylglycerol, n-C14:0) (EC 3.1.1.32), encoded by 537970.15.peg.158. MetaNetX MNXR94250.
- Water + Phosphatidylglycerol (ditetradecanoyl, n-C14:0) → 1-Acyl-sn-glycero-3-phosphoglycerol (n-C14:0) + proton + tetradecanoate (n-C14:0) in the cytoplasm. Phospholipase A2 (phosphatidylglycerol, n-C14:0) (EC 3.1.1.4), encoded by 537970.15.peg.158. MetaNetX MNXR94261.
- CDP-1,2-ditetradecanoylglycerol + L-serine → CMP + proton + phosphatidylserine (ditetradecanoyl, n-C14:0) in the cytoplasm. Phosphatidylserine syntase (n-C14:0) (EC 2.7.8.8), encoded by 537970.15.peg.94. MetaNetX MNXR69813.
- proton + phosphatidylserine (ditetradecanoyl, n-C14:0) → Carbon dioxide + phosphatidylethanolamine (ditetradecanoyl, n-C14:0) in the cytoplasm. Phosphatidylserine decarboxylase (n-C14:0) (EC 4.1.1.65), encoded by 537970.15.peg.1204. MetaNetX MNXR69802.
- Water + phosphatidylethanolamine (ditetradecanoyl, n-C14:0) → 2-Acyl-sn-glycero-3-phosphoethanolamine (n-C14:0) + proton + tetradecanoate (n-C14:0) in the cytoplasm. Phospholipase A1 (phosphatidylethanolamine, n-C14:0) (EC 3.1.1.32), encoded by 537970.15.peg.158. MetaNetX MNXR4313.
- Water + phosphatidylethanolamine (ditetradecanoyl, n-C14:0) → 1-Acyl-sn-glycero-3-phosphoethanolamine (n-C14:0) + proton + tetradecanoate (n-C14:0) in the cytoplasm. Phospholipase A2 (phosphatidylethanolamine, n-C14:0) (EC 3.1.1.4), encoded by 537970.15.peg.158. MetaNetX MNXR4335.
- Water + 1,2-ditetradecanoyl-sn-glycerol 3-phosphate → 2-tetradecanoyl-sn-glycerol 3-phosphate + tetradecanoate (n-C14:0) in the cytoplasm. Phospholipase A1 (phosphatidate, n-C14:0) (EC 3.1.1.32), encoded by 537970.15.peg.158. MetaNetX MNXR83914.
- Water + 1,2-ditetradecanoyl-sn-glycerol 3-phosphate → 1-tetradecanoyl-sn-glycerol 3-phosphate + proton + tetradecanoate (n-C14:0) in the cytoplasm. Phospholipase A2 (phosphatidate, n-C14:0) (EC 3.1.1.4), encoded by 537970.15.peg.158. MetaNetX MNXR83922.
- 1-tetradecanoyl-sn-glycerol 3-phosphate + Myristoyl-ACP (n-C14:0ACP) → acyl carrier protein + 1,2-ditetradecanoyl-sn-glycerol 3-phosphate in the cytoplasm. 1-tetradecanoyl-sn-glycerol 3-phosphate O-acyltransferase (n-C14:0) (EC 2.3.1.51), encoded by 537970.15.peg.137. MetaNetX MNXR81582.
- 1-octadecanoyl-sn-glycerol 3-phosphate + Stearoyl-CoA (n-C18:0CoA) → Coenzyme A + 1,2-dioctadecanoyl-sn-glycerol 3-phosphate in the cytoplasm. stearoyl-1-acylglycerol-3-phosphate O-acyltransferase (EC 2.3.1.51), encoded by 537970.15.peg.137. MetaNetX MNXR94334.
- CTP + proton + 1,2-dioctadecanoyl-sn-glycerol 3-phosphate → CDP-1,2-dioctadecanoylglycerol + Diphosphate in the cytoplasm. CDP-diacylglycerol synthetase (n-C18:0) (EC 2.7.7.41), encoded by 537970.15.peg.283. MetaNetX MNXR82154.
- CDP-1,2-dioctadecanoylglycerol + Glycerol 3-phosphate → CMP + proton + Phosphatidylglycerophosphate (dioctadecanoyl, n-C18:0) in the cytoplasm. Phosphatidylglycerol synthase (n-C18:0) (EC 2.7.8.5), encoded by 537970.15.peg.1481. MetaNetX MNXR69698.
- Water + Phosphatidylglycerophosphate (dioctadecanoyl, n-C18:0) → Phosphatidylglycerol (dioctadecanoyl, n-C18:0) + hydrogenphosphate in the cytoplasm. phosphatidylglycerol phosphate phosphatase (n-C18:0) (EC 3.1.3.27), encoded by 537970.15.peg.991. MetaNetX MNXR69686.
- 2 Phosphatidylglycerol (dioctadecanoyl, n-C18:0) ⇌ cardiolipin (tetraoctadecanoyl, n-C18:0) + Glycerol in the cytoplasm. stearoyl-cardiolipin synthase (EC 2.7.8.-), no gene assigned. MetaNetX MNXR80555.
- 2 Phosphatidylglycerol (14-methyl-hexadecanoyl, anteiso-C17) ⇌ cardiolipin (14-methyl-hexadecanoyl, anteiso-C17) + Glycerol in the cytoplasm. anteisoheptadecanoyl-cardiolipin synthase (EC 2.7.8.-), no gene assigned. MetaNetX MNXR80557.
- 2 Phosphatidylglycerol (15-methyl-hexadecanoyl, iso-C17) ⇌ cardiolipin (15-methyl-hexadecanoyl, iso-C17) + Glycerol in the cytoplasm. isoheptadecanoyl-cardiolipin synthase (EC 2.7.8.-), no gene assigned. MetaNetX MNXR80556.
- Water + Phosphatidylglycerol (dioctadecanoyl, n-C18:0) → 2-Acyl-sn-glycero-3-phosphoglycerol (n-C18:0) + proton + octadecanoate (n-C18:0) in the cytoplasm. Phospholipase A1 (phosphatidylglycerol, n-C18:0) (EC 3.1.1.32), encoded by 537970.15.peg.158. MetaNetX MNXR94254.
- 2-Acyl-sn-glycero-3-phosphoethanolamine (n-C18:0) + proton + octadecanoate (n-C18:0) → Water + phosphatidylethanolamine (dioctadecanoyl, n-C18:0) in the cytoplasm. Phospholipase A1 (phosphatidylethanolamine, n-C18:0), reversed (EC 3.1.1.32), encoded by 537970.15.peg.158. MetaNetX MNXR69733.
- Water + phosphatidylethanolamine (dioctadecanoyl, n-C18:0) → 1-Acyl-sn-glycero-3-phosphoethanolamine (n-C18:0) + proton + octadecanoate (n-C18:0) in the cytoplasm. Phospholipase A2 (phosphatidylethanolamine, n-C18:0) (EC 3.1.1.4), encoded by 537970.15.peg.158. MetaNetX MNXR80405.
- Water + Phosphatidylglycerol (dioctadecanoyl, n-C18:0) → 1-Acyl-sn-glycero-3-phosphoglycerol (n-C18:0) + proton + octadecanoate (n-C18:0) in the cytoplasm. Phospholipase A2 (phosphatidylglycerol, n-C18:0) (EC 3.1.1.4), encoded by 537970.15.peg.158. MetaNetX MNXR94265.
- CDP-1,2-dioctadecanoylglycerol + L-serine → CMP + proton + phosphatidylserine (dioctadecanoyl, n-C18:0) in the cytoplasm. Phosphatidylserine syntase (n-C18:0) (EC 2.7.8.8), encoded by 537970.15.peg.94. MetaNetX MNXR69817.
- proton + phosphatidylserine (dioctadecanoyl, n-C18:0) → Carbon dioxide + phosphatidylethanolamine (dioctadecanoyl, n-C18:0) in the cytoplasm. Phosphatidylserine decarboxylase (n-C18:0) (EC 4.1.1.65), encoded by 537970.15.peg.1204. MetaNetX MNXR69806.
- Water + 1,2-dioctadecanoyl-sn-glycerol 3-phosphate → 2-octadecanoyl-sn-glycerol 3-phosphate + octadecanoate (n-C18:0) in the cytoplasm. Phospholipase A1 (phosphatidate, n-C18:0) (EC 3.1.1.32), encoded by 537970.15.peg.158. MetaNetX MNXR83916.
- Water + 1,2-dioctadecanoyl-sn-glycerol 3-phosphate → 1-octadecanoyl-sn-glycerol 3-phosphate + proton + octadecanoate (n-C18:0) in the cytoplasm. Phospholipase A2 (phosphatidate, n-C18:0) (EC 3.1.1.4), encoded by 537970.15.peg.158. MetaNetX MNXR83924.
- 1-octadecanoyl-sn-glycerol 3-phosphate + Octadecanoyl-ACP (n-C18:0ACP) → acyl carrier protein + 1,2-dioctadecanoyl-sn-glycerol 3-phosphate in the cytoplasm. 1-octadecanoyl-sn-glycerol 3-phosphate O-acyltransferase (n-C18:0) (EC 2.3.1.51), encoded by 537970.15.peg.137. MetaNetX MNXR81586.
- 1-hexadecanoyl-sn-glycerol 3-phosphate + Palmitoyl-CoA (n-C16:0CoA) → Coenzyme A + 1,2-dihexadecanoyl-sn-glycerol 3-phosphate in the cytoplasm. palmitoyl-1-acylglycerol-3-phosphate O-acyltransferase (EC 2.3.1.51), encoded by 537970.15.peg.137. MetaNetX MNXR94332.
- CTP + proton + 1,2-dihexadecanoyl-sn-glycerol 3-phosphate → CDP-1,2-dihexadecanoylglycerol + Diphosphate in the cytoplasm. CDP-diacylglycerol synthetase (n-C16:0) (EC 2.7.7.41), encoded by 537970.15.peg.283. MetaNetX MNXR82153.
- CDP-1,2-dihexadecanoylglycerol + Glycerol 3-phosphate → CMP + proton + Phosphatidylglycerophosphate (dihexadecanoyl, n-C16:0) in the cytoplasm. Phosphatidylglycerol synthase (n-C16:0) (EC 2.7.8.5), encoded by 537970.15.peg.1481. MetaNetX MNXR69695.
- Water + Phosphatidylglycerophosphate (dihexadecanoyl, n-C16:0) → Phosphatidylglycerol (dihexadecanoyl, n-C16:0) + hydrogenphosphate in the cytoplasm. phosphatidylglycerol phosphate phosphatase (n-C16:0) (EC 3.1.3.27), encoded by 537970.15.peg.991. MetaNetX MNXR69683.
- Water + Phosphatidylglycerol (dihexadecanoyl, n-C16:0) → 2-Acyl-sn-glycero-3-phosphoglycerol (n-C16:0) + proton + Hexadecanoate (n-C16:0) in the cytoplasm. Phospholipase A1 (phosphatidylglycerol, n-C16:0) (EC 3.1.1.32), encoded by 537970.15.peg.158. MetaNetX MNXR94252.
- Water + Phosphatidylglycerol (dihexadecanoyl, n-C16:0) → 1-Acyl-sn-glycero-3-phosphoglycerol (n-C16:0) + proton + Hexadecanoate (n-C16:0) in the cytoplasm. Phospholipase A2 (phosphatidylglycerol, n-C16:0) (EC 3.1.1.4), encoded by 537970.15.peg.158. MetaNetX MNXR94263.
- CDP-1,2-dihexadecanoylglycerol + L-serine → CMP + proton + phosphatidylserine (dihexadecanoyl, n-C16:0) in the cytoplasm. Phosphatidylserine syntase (n-C16:0) (EC 2.7.8.8), encoded by 537970.15.peg.94. MetaNetX MNXR69815.
- proton + phosphatidylserine (dihexadecanoyl, n-C16:0) → Carbon dioxide + phosphatidylethanolamine (dihexadecanoyl, n-C16:0) in the cytoplasm. Phosphatidylserine decarboxylase (n-C16:0) (EC 4.1.1.65), encoded by 537970.15.peg.1204. MetaNetX MNXR69804.
- Water + phosphatidylethanolamine (dihexadecanoyl, n-C16:0) → 2-Acyl-sn-glycero-3-phosphoethanolamine (n-C16:0) + proton + Hexadecanoate (n-C16:0) in the cytoplasm. Phospholipase A1 (phosphatidylethanolamine, n-C16:0) (EC 3.1.1.32), encoded by 537970.15.peg.158. MetaNetX MNXR69731.
- Water + phosphatidylethanolamine (dihexadecanoyl, n-C16:0) → 1-Acyl-sn-glycero-3-phosphoethanolamine (n-C16:0) + proton + Hexadecanoate (n-C16:0) in the cytoplasm. Phospholipase A2 (phosphatidylethanolamine, n-C16:0) (EC 3.1.1.4), encoded by 537970.15.peg.158. MetaNetX MNXR94258.
- Water + 1,2-dihexadecanoyl-sn-glycerol 3-phosphate → 2-hexadecanoyl-sn-glycerol 3-phosphate + Hexadecanoate (n-C16:0) in the cytoplasm. Phospholipase A1 (phosphatidate, n-C16:0) (EC 3.1.1.32), encoded by 537970.15.peg.158. MetaNetX MNXR83915.
- Water + 1,2-dihexadecanoyl-sn-glycerol 3-phosphate → 1-hexadecanoyl-sn-glycerol 3-phosphate + proton + Hexadecanoate (n-C16:0) in the cytoplasm. Phospholipase A2 (phosphatidate, n-C16:0) (EC 3.1.1.4), encoded by 537970.15.peg.158. MetaNetX MNXR83923.
- 1-hexadecanoyl-sn-glycerol 3-phosphate + Palmitoyl-ACP (n-C16:0ACP) → acyl carrier protein + 1,2-dihexadecanoyl-sn-glycerol 3-phosphate in the cytoplasm. 1-hexadecanoyl-sn-glycerol 3-phosphate O-acyltransferase (n-C16:0) (EC 2.3.1.51), encoded by 537970.15.peg.137. MetaNetX MNXR81583.
- 1-isotetradecanoyl-sn-glycerol 3-phosphate (12-methyl-tridecanoyl, iso-C14) + fa1coa,Iso-C14:0 CoA Isotetradecanoyl-CoA → Coenzyme A + proton + 1,2-diisotetradecanoyl-sn-glycerol 3-phosphate (12-methyl-tridecanoyl, iso-C14) in the cytoplasm. isotetradecanoyl-1-acylglycerol-3-phosphate O-acyltransferase (EC 2.3.1.51), encoded by 537970.15.peg.137. MetaNetX MNXR28673.
- CTP + proton + 1,2-diisotetradecanoyl-sn-glycerol 3-phosphate (12-methyl-tridecanoyl, iso-C14) → CDP-1,2-diisotetradecanoylglycerol (12-methyl-tridecanoyl, iso-C14) + Diphosphate in the cytoplasm. isotetradecanoyl-phosphatidate cytidylyltransferase (EC 2.7.7.41), encoded by 537970.15.peg.283. MetaNetX MNXR80503.
- CDP-1,2-diisotetradecanoylglycerol (12-methyl-tridecanoyl, iso-C14) + Glycerol 3-phosphate → CMP + proton + Phosphatidylglycerophosphate (12-methyltridecanoyl, iso-C14) in the cytoplasm. isotetradecanoyl-CDPdiacylglycerolsn-glycerol-3-phosphate 3-phosphatidyltransferase (EC 2.7.8.5), encoded by 537970.15.peg.1481. MetaNetX MNXR28718.
- Water + Phosphatidylglycerophosphate (12-methyltridecanoyl, iso-C14) → Phosphatidylglycerol (12-methyltridecanoyl, iso-C14) + hydrogenphosphate in the cytoplasm. isotetradecanoyl-Phosphatidylglycerophosphate phosphohydrolase (EC 3.1.3.27), encoded by 537970.15.peg.991. MetaNetX MNXR28724.
- CDP-1,2-diisotetradecanoylglycerol (12-methyl-tridecanoyl, iso-C14) + L-serine → CMP + proton + Phosphatidylserine (12-methyl-tridecanoyl, iso-C14) in the cytoplasm. isotetradecanoyl-CDPdiacylglycerol-serine O-phosphatidyltransferase (EC 2.7.8.8), encoded by 537970.15.peg.94. MetaNetX MNXR28685.
- proton + Phosphatidylserine (12-methyl-tridecanoyl, iso-C14) → Carbon dioxide + Phosphatidylethanolamine (12-methyl-tridecanoyl, iso-C14) in the cytoplasm. isotetradecanoyl-phosphatidylserine decarboxylase (EC 4.1.1.65), encoded by 537970.15.peg.1204. MetaNetX MNXR28691.
- Glycerol 3-phosphate + proton + fa1coa,Iso-C14:0 CoA Isotetradecanoyl-CoA → 1-isotetradecanoyl-sn-glycerol 3-phosphate (12-methyl-tridecanoyl, iso-C14) + Coenzyme A in the cytoplasm. isotetradecanoyl-glycerol-3-phosphate O-acyltransferase (EC 2.3.1.15), encoded by 537970.15.peg.4 and 537970.15.peg.114. MetaNetX MNXR28664.
- 1-isopentadecanoyl-sn-glycerol 3-phosphate (13-methyl-tetradecanoyl, iso-C15) + fa3coa,Iso-C15:0 CoA Isopentadecanoyl-CoA → Coenzyme A + proton + 1,2-diisopentadecanoyl-sn-glycerol 3-phosphate (13-methyl-tetradecanoyl, iso-C15) in the cytoplasm. isopentadecanoyl-1-acylglycerol-3-phosphate O-acyltransferase (EC 2.3.1.51), encoded by 537970.15.peg.137. MetaNetX MNXR28674.
- CTP + proton + 1,2-diisopentadecanoyl-sn-glycerol 3-phosphate (13-methyl-tetradecanoyl, iso-C15) → CDP-1,2-diisopentadecanoylglycerol (13-methyl-tetradecanoyl, iso-C15) + Diphosphate in the cytoplasm. isopentadecanoyl-phosphatidate cytidylyltransferase (EC 2.7.7.41), encoded by 537970.15.peg.283. MetaNetX MNXR80504.
- CDP-1,2-diisopentadecanoylglycerol (13-methyl-tetradecanoyl, iso-C15) + Glycerol 3-phosphate → CMP + proton + Phosphatidylglycerophosphate (13-methyltetradecanoyl, iso-C15) in the cytoplasm. isopentadecanoyl-CDPdiacylglycerolsn-glycerol-3-phosphate 3-phosphatidyltransferase (EC 2.7.8.5), encoded by 537970.15.peg.1481. MetaNetX MNXR28719.
- Water + Phosphatidylglycerophosphate (13-methyltetradecanoyl, iso-C15) → Phosphatidylglycerol (13-methyltetradecanoyl, iso-C15) + hydrogenphosphate in the cytoplasm. isopentadecanoyl-Phosphatidylglycerophosphate phosphohydrolase (EC 3.1.3.27), encoded by 537970.15.peg.991. MetaNetX MNXR28725.
- CDP-1,2-diisopentadecanoylglycerol (13-methyl-tetradecanoyl, iso-C15) + L-serine → CMP + proton + Phosphatidylserine (13-methyl-tetradecanoyl, iso-C15) in the cytoplasm. isopentadecanoyl-CDPdiacylglycerol-serine O-phosphatidyltransferase (EC 2.7.8.8), encoded by 537970.15.peg.94. MetaNetX MNXR28686.
- proton + Phosphatidylserine (13-methyl-tetradecanoyl, iso-C15) → Carbon dioxide + Phosphatidylethanolamine (13-methyl-tetradecanoyl, iso-C15) in the cytoplasm. isopentadecanoyl-phosphatidylserine decarboxylase (EC 4.1.1.65), encoded by 537970.15.peg.1204. MetaNetX MNXR28692.
- Glycerol 3-phosphate + proton + fa3coa,Iso-C15:0 CoA Isopentadecanoyl-CoA → 1-isopentadecanoyl-sn-glycerol 3-phosphate (13-methyl-tetradecanoyl, iso-C15) + Coenzyme A in the cytoplasm. isopentadecanoyl-glycerol-3-phosphate O-acyltransferase (EC 2.3.1.15), encoded by 537970.15.peg.4 and 537970.15.peg.114. MetaNetX MNXR28665.
- 1-isoheptadecanoyl-sn-glycerol 3-phosphate (15-methyl-hexadecanoyl, iso-C17) + fa11coa, Iso-C17:0 CoA Isoheptadecanoyl-CoA → Coenzyme A + 1,2-diisoheptadecanoyl-sn-glycerol 3-phosphate (15-methyl-hexadecanoyl, iso-C17) in the cytoplasm. isoheptadecanoyl-1-acylglycerol-3-phosphate O-acyltransferase (EC 2.3.1.51), encoded by 537970.15.peg.137. MetaNetX MNXR28672.
- CTP + proton + 1,2-diisoheptadecanoyl-sn-glycerol 3-phosphate (15-methyl-hexadecanoyl, iso-C17) → CDP-1,2-diisoheptadecanoylglycerol (15-methyl-hexadecanoyl, iso-C17) + Diphosphate in the cytoplasm. isoheptadecanoyl-phosphatidate cytidylyltransferase (EC 2.7.7.41), encoded by 537970.15.peg.283. MetaNetX MNXR80501.
- CDP-1,2-diisoheptadecanoylglycerol (15-methyl-hexadecanoyl, iso-C17) + Glycerol 3-phosphate → CMP + proton + Phosphatidylglycerophosphate (15-methyl-hexadecanoyl, iso-C17) in the cytoplasm. isoheptadecanoyl-CDPdiacylglycerolsn-glycerol-3-phosphate 3-phosphatidyltransferase (EC 2.7.8.5), encoded by 537970.15.peg.1481. MetaNetX MNXR28716.
- Water + Phosphatidylglycerophosphate (15-methyl-hexadecanoyl, iso-C17) → Phosphatidylglycerol (15-methyl-hexadecanoyl, iso-C17) + hydrogenphosphate in the cytoplasm. isoheptadecanoyl-Phosphatidylglycerophosphate phosphohydrolase (EC 3.1.3.27), encoded by 537970.15.peg.991. MetaNetX MNXR28722.
- CDP-1,2-diisoheptadecanoylglycerol (15-methyl-hexadecanoyl, iso-C17) + L-serine → CMP + proton + Phosphatidylserine (15-methyl-hexadecanoyl, iso-C17) in the cytoplasm. isoheptadecanoyl-CDPdiacylglycerol-serine O-phosphatidyltransferase (EC 2.7.8.8), encoded by 537970.15.peg.94. MetaNetX MNXR28683.
- proton + Phosphatidylserine (15-methyl-hexadecanoyl, iso-C17) → Carbon dioxide + Phosphatidylethanolamine (15-methyl-hexadecanoyl, iso-C17) in the cytoplasm. isoheptadecanoyl-phosphatidylserine decarboxylase (EC 4.1.1.65), encoded by 537970.15.peg.1204. MetaNetX MNXR28689.
- Glycerol 3-phosphate + fa11coa, Iso-C17:0 CoA Isoheptadecanoyl-CoA → 1-isoheptadecanoyl-sn-glycerol 3-phosphate (15-methyl-hexadecanoyl, iso-C17) + Coenzyme A in the cytoplasm. isoheptadecanoyl-glycerol-3-phosphate O-acyltransferase (EC 2.3.1.15), encoded by 537970.15.peg.4 and 537970.15.peg.114. MetaNetX MNXR28662.
- 1-isohexadecanoyl-sn-glycerol 3-phosphate (14-methyl-pentadecanoyl, iso-C16) + fa6coa,Iso-C16:0 CoA Isohexadecanoyl-CoA → Coenzyme A + proton + 1,2-diisohexadecanoyl-sn-glycerol 3-phosphate (14-methyl-pentadecanoyl, iso-C16) in the cytoplasm. isohexadecanoyl-1-acylglycerol-3-phosphate O-acyltransferase (EC 2.3.1.51), encoded by 537970.15.peg.137. MetaNetX MNXR28676.
- CTP + proton + 1,2-diisohexadecanoyl-sn-glycerol 3-phosphate (14-methyl-pentadecanoyl, iso-C16) → CDP-1,2-diisohexadecanoylglycerol (14-methyl-pentadecanoyl, iso-C16) + Diphosphate in the cytoplasm. isohexadecanoyl-phosphatidate cytidylyltransferase (EC 2.7.7.41), encoded by 537970.15.peg.283. MetaNetX MNXR80506.
- CDP-1,2-diisohexadecanoylglycerol (14-methyl-pentadecanoyl, iso-C16) + Glycerol 3-phosphate → CMP + proton + Phosphatidylglycerophosphate (14-methylpentadecanoyl, iso-C16) in the cytoplasm. isohexadecanoyl-CDPdiacylglycerolsn-glycerol-3-phosphate 3-phosphatidyltransferase (EC 2.7.8.5), encoded by 537970.15.peg.1481. MetaNetX MNXR28721.